L-proline biosynthesis in Clostridium argentinense CDC 2741

Class: Amino-acid biosynthesis. Proteins placed by automatic annotation (unreviewed entries).

Sub-pathway: L-glutamate 5-semialdehyde from L-glutamate
Step 1 of 2: glutamate 5-kinase (EC 2.7.2.11). Genes: proB (U732_3310, A0A0C1U4U8)
  L-glutamate + ATP = L-glutamyl 5-phosphate + ADP [RHEA:14877]
Step 2 of 2: glutamate-5-semialdehyde dehydrogenase (EC 1.2.1.41). Genes: proA (U732_3311, A0A0C1U1I8)
  L-glutamate 5-semialdehyde + phosphate + NADP(+) = L-glutamyl 5-phosphate + NADPH + H(+) [RHEA:19541]

Sub-pathway: L-proline from L-glutamate 5-semialdehyde
Step 1 of 1: pyrroline-5-carboxylate reductase (EC 1.5.1.2). Genes: proC (U732_971, A0A0C1QTM9)
  L-proline + NADP(+) = (S)-1-pyrroline-5-carboxylate + NADPH + 2 H(+) [RHEA:14109]
  L-proline + NAD(+) = (S)-1-pyrroline-5-carboxylate + NADH + 2 H(+) [RHEA:14105]
